EMBL GEMs Paenibacillus odorifer DSM 15391: Glucan Metabolism
Organism: Paenibacillus odorifer DSM 15391
5 reactions and 4 genes.
The model file names no subsystems; reactions are grouped by the subsystem or pathway that their identifiers have in BiGG, VMH, KEGG or MetaCyc, so a group may be only a fragment of its pathway.

1. Glucan hydrolysis by beta-1,4- and beta-1,3 glucosidase
   3 H2O + Beta-1,3/1,4-glucan (Barley, n=4, Glc beta1->3,4 Glc) → 4 D-Glucose  (cytosol)
   Genes: PODO_RS09370 or PODO_RS03910 or PODO_RS14325

2. Glucan hydrolysis by beta-1,4- and beta-1,3 glucosidase
   5 H2O + Beta-1,3/1,4-glucan (Barley, n=6, Glc beta1->3,4 Glc) → 6 D-Glucose  (cytosol)
   Genes: PODO_RS09370 or PODO_RS03910 or PODO_RS14325

3. Glucan hydrolysis by beta-1,4- and beta-1,3 glucosidase
   249 H2O + Beta-1,3/1,4-glucan (Barley, n=1500, Glc beta1->3,4 Glc) → 250 Beta-1,3/1,4-glucan (Barley, n=6, Glc beta1->3,4 Glc)  (extracellular space)
   Genes: WP_038570068.1

4. Glucan hydrolysis by beta-1,4- and beta-1,3 glucosidase
   309 H2O + Beta-1,3/1,4-glucan (Barley, n=1500, Glc beta1->3,4 Glc) → 180 Beta-1,3/1,4-glucan (Barley, n=4, Glc beta1->3,4 Glc) + 130 Beta-1,3/1,4-glucan (Barley, n=6, Glc beta1->3,4 Glc)  (extracellular space)
   Genes: WP_038570068.1

5. Glucan hydrolysis by beta-1,4- and beta-1,3 glucosidase
   374 H2O + Beta-1,3/1,4-glucan (Barley, n=1500, Glc beta1->3,4 Glc) → 375 Beta-1,3/1,4-glucan (Barley, n=4, Glc beta1->3,4 Glc)  (extracellular space)
   Genes: WP_038570068.1